Organism: Burhinus bistriatus. Proteins placed by automatic annotation (unreviewed entries).

Member: L-serine-phosphatidylethanolamine phosphatidyltransferase (EC 2.7.8.29). Genes: Ptdss1_1 (BURBIS_R13490, A0A7K4T8J1)
  a 1,2-diacyl-sn-glycero-3-phosphoethanolamine + L-serine = a 1,2-diacyl-sn-glycero-3-phospho-L-serine + ethanolamine [RHEA:27606]
  1-hexadecanoyl-2-(4Z,7Z,10Z,13Z,16Z,19Z-docosahexaenoyl)-sn-glycero-3-phosphoethanolamine + L-serine = 1-hexadecanoyl-2-(4Z,7Z,10Z,13Z,16Z,19Z-docosahexaenoyl)-sn-glycero-3-phosphoserine + ethanolamine [RHEA:41488]
  1-(1Z-octadecenyl)-2-(9Z-octadecenoyl)-sn-glycero-3-phosphoethanolamine + L-serine = 1-(1Z-octadecenyl)-2-(9Z-octadecenoyl)-sn-glycero-3-phospho-L-serine + ethanolamine [RHEA:41600]
  1-(1Z-octadecenyl)-2-(4Z,7Z,10Z,13Z,16Z,19Z-docosahexaenoyl)-sn-glycero-3-phosphoethanolamine + L-serine = 1-(1Z-octadecenyl)-2-(4Z,7Z,10Z,13Z,16Z,19Z-docosahexaenoyl)-sn-glycero-3-phospho-L-serine + ethanolamine [RHEA:41496]
  1-(1Z-octadecenyl)-2-(5Z,8Z,11Z,14Z- eicosatetraenoyl)-sn-glycero-3-phosphoethanolamine + L-serine = 1-(1Z-octadecenyl)-2-(5Z,8Z,11Z,14Z-eicosatetraenoyl)-sn-glycero-3-phospho-L-serine + ethanolamine [RHEA:41604]
  1-hexadecanoyl-2-(9Z-octadecenoyl)-sn-glycero-3-phosphoethanolamine + L-serine = 1-hexadecanoyl-2-(9Z-octadecenoyl)-sn-glycero-3-phospho-L-serine + ethanolamine [RHEA:41484]
  1-octadecanoyl-2-(5Z,8Z,11Z,14Z)-eicosatetraenoyl-sn-glycero-3-phosphoethanolamine + L-serine = 1-octadecanoyl-2-(5Z,8Z,11Z,14Z)-eicosatetraenoyl-sn-glycero-3-phosphoserine + ethanolamine [RHEA:41500]
  1-octadecanoyl-2-(4Z,7Z,10Z,13Z,16Z,19Z-docosahexaenoyl)-sn-glycero-3-phosphoethanolamine + L-serine = 1-octadecanoyl-2-(4Z,7Z,10Z,13Z,16Z,19Z-docosahexaenoyl)-sn-glycero-3-phosphoserine + ethanolamine [RHEA:41492]
  1-octadecanoyl-2-(9Z-octadecenoyl)-sn-glycero-3-phosphoethanolamine + L-serine = 1-octadecanoyl-2-(9Z-octadecenoyl)-sn-glycero-3-phospho-L-serine + ethanolamine [RHEA:40795]
Member: L-serine-phosphatidylethanolamine phosphatidyltransferase (EC 2.7.8.29). Genes: Ptdss1_0 (BURBIS_R02786, A0A7K4SNL9)
  a 1,2-diacyl-sn-glycero-3-phosphoethanolamine + L-serine = a 1,2-diacyl-sn-glycero-3-phospho-L-serine + ethanolamine [RHEA:27606]
  a 1,2-diacyl-sn-glycero-3-phosphocholine + L-serine = a 1,2-diacyl-sn-glycero-3-phospho-L-serine + choline [RHEA:45088]

Pathway: phosphatidylserine biosynthesis (phospholipid metabolism) in Burhinus bistriatus.
